Organism: Deinococcus marmoris. Proteins placed by automatic annotation (unreviewed entries).

Sub-pathway: menaquinol from 1,4-dihydroxy-2-naphthoate
Step 2 of 2: demethylmenaquinone methyltransferase (EC 2.1.1.163). Genes: menG (BOO71_0014413, A0A1U7NRR0)
  a 2-demethylmenaquinol + S-adenosyl-L-methionine = a menaquinol + S-adenosyl-L-homocysteine + H(+) [RHEA:42640]

Not placed at a step:
Member: futalosine hydrolase (EC 3.2.2.26). Genes: mqnB (BOO71_0011824, A0A1U7NU64)
  futalosine + H2O = dehypoxanthine futalosine + hypoxanthine [RHEA:25904]
Member: aminodeoxyfutalosine synthase (EC 2.5.1.120). Genes: mqnE (BOO71_0003358, A0A1U7P282)
  3-[(1-carboxyvinyl)-oxy]benzoate + S-adenosyl-L-methionine + H2O = 6-amino-6-deoxyfutalosine + hydrogencarbonate + L-methionine + H(+) [RHEA:33075]
Member: cyclic dehypoxanthinyl futalosine synthase (EC 1.21.98.1). Genes: mqnC (BOO71_0012190, A0A1U7NTV2)
  dehypoxanthine futalosine + S-adenosyl-L-methionine = cyclic dehypoxanthinylfutalosinate + 5'-deoxyadenosine + L-methionine + H(+) [RHEA:33083]
Member: 5,8-dihydroxy-2-naphthoate synthase (EC 4.1.99.29). Genes: mqnD (BOO71_0001153, A0A1U7P4A4)
  cyclic dehypoxanthinylfutalosinate = 1,4-dihydroxy-6-naphthoate + dihydroxyacetone [RHEA:33087]
Member: chorismate dehydratase (EC 4.2.1.151). Genes: mqnA (BOO71_0003352, A0A1U7P280)
  chorismate = 3-[(1-carboxyvinyl)-oxy]benzoate + H2O [RHEA:40051]
Other members. Genes: BOO71_0010393 (A0A1U7NVJ9), BOO71_0010405 (A0A1U7NVM8), BOO71_0002521 (A0A1U7P354), BOO71_0000049 (A0A1U7P582)

Pathway: menaquinone biosynthesis (quinol/quinone metabolism) in Deinococcus marmoris.
